Lyases: carbon-oxygen lyases (EC 4.2) in the metabolic network seed_Seed272562_1 of Clostridium acetobutylicum (strain ATCC 824 / DSM 792 / JCM 1419 / IAM 19013 / LMG 5710 / NBRC 13948 / NRRL B-527 / VKM B-1787 / 2291 / W)

- carbonate hydro-lyase (carbon-dioxide-forming) (rxn00102): hydrogencarbonate + H(+) <=> CO2 + H2O [cytoplasm]. Genes: peg.2625. EC 4.2.1.1
- D-erythro-1-(Imidazol-4-yl)glycerol 3-phosphate hydro-lyase (rxn02473): D-erythro-1-(imidazol-4-yl)glycerol 3-phosphate => 3-(imidazol-4-yl)-2-oxopropyl phosphate + H2O [cytoplasm]. Genes: peg.1103. EC 4.2.1.19
- glycerone-phosphate phosphate-lyase (methylglyoxal-forming) (rxn00748): dihydroxyacetone phosphate => methylglyoxal + phosphate [cytoplasm]. Genes: peg.1760. EC 4.2.3.3
- 5-aminolevulinate hydro-lyase (adding 5-aminolevulinate and cyclizing; porphobilinogen-forming) (rxn00029): 2 5-aminolevulinate => H(+) + porphobilinogen + 2 H2O [cytoplasm]. Genes: peg.274. EC 4.2.1.24
- (R,R)-tartrate hydro-lyase (oxaloacetate-forming) (rxn00245): (2R,3R)-tartrate => oxaloacetate + H2O [cytoplasm]. Genes: peg.3219 and peg.3220. EC 4.2.1.32
- O-phospho-L-homoserine phosphate-lyase (adding water;L-threonine-forming) (rxn01069): O-phospho-L-homoserine + H2O => L-threonine + phosphate [cytoplasm]. Genes: peg.1164. EC 4.2.3.1
- Hydroxymethylbilane hydro-lyase(cyclizing) (rxn02264): uroporphyrinogen III + H2O <=> hydroxymethylbilane [cytoplasm]. Genes: peg.272. EC 4.2.1.75
- (S)-3-Hydroxytetradecanoyl-CoA hydro-lyase (rxn03241): (2E)-tetradecenoyl-CoA + H2O <=> (3S)-hydroxytetradecanoyl-CoA [cytoplasm]. Genes: peg.2160 or peg.2164. EC 4.2.1.17
- 4-methyl-3-hydroxy-hexanoyl-ACP hydro-lyase (rxn05361): 4-methyl-3-hydroxy-hexanoyl-ACP <=> 4-methyl-trans-hex-2-enoyl-ACP + H2O [cytoplasm]. Genes: peg.3683. EC 4.2.1.0
- 6-methyl-3-hydroxy-octanoyl-ACP hydro-lyase (rxn05365): 6-methyl-3-hydroxy-octanoyl-ACP <=> 6-methyl-trans-oct-2-enoyl-ACP + H2O [cytoplasm]. Genes: peg.3683. EC 4.2.1.0
- 8-methyl-3-hydroxy-decanoyl-ACP hydro-lyase (rxn05369): 8-methyl-3-hydroxy-decanoyl-ACP <=> 8-methyl-trans-dec-2-enoyl-ACP + H2O [cytoplasm]. Genes: peg.3683. EC 4.2.1.0
- 10-methyl-3-hydroxy-dodecanoyl-ACP hydro-lyase (rxn05373): 10-methyl-trans-dodec-2-enoyl-ACP + H2O <=> 10-methyl-3-hydroxy-dodecanoyl-ACP [cytoplasm]. Genes: peg.3683. EC 4.2.1.0
- 12-methyl-3-hydroxy-tetra-decanoyl-ACP hydro-lyase (rxn05377): 12-methyl-trans-tetra-dec-2-enoyl-ACP + H2O <=> 12-methyl-3-hydroxy-tetra-decanoyl-ACP [cytoplasm]. Genes: peg.3683. EC 4.2.1.0
- 14-methyl-3-hydroxy-hexa-decanoyl-ACP hydro-lyase (rxn05381): 14-methyl-trans-hexa-dec-2-enoyl-ACP + H2O <=> 14-methyl-3-hydroxy-hexa-decanoyl-ACP [cytoplasm]. Genes: peg.3683. EC 4.2.1.0
- 5-methyl-3-hydroxy-hexanoyl-ACP hydro-lyase (rxn05386): 5-methyl-3-hydroxy-hexanoyl-ACP <=> 5-methyl-trans-hex-2-enoyl-ACP + H2O [cytoplasm]. Genes: peg.3683. EC 4.2.1.0
- 7-methyl-3-hydroxy-octanoyl-ACP hydro-lyase (rxn05390): 7-methyl-3-hydroxy-octanoyl-ACP <=> 7-methyl-trans-oct-2-enoyl-ACP + H2O [cytoplasm]. Genes: peg.3683. EC 4.2.1.0
- 9-methyl-3-hydroxy-decanoyl-ACP hydro-lyase (rxn05394): 9-methyl-3-hydroxy-decanoyl-ACP <=> 9-methyl-trans-dec-2-enoyl-ACP + H2O [cytoplasm]. Genes: peg.3683. EC 4.2.1.0
- 11-methyl-3-hydroxy-dodecanoyl-ACP hydro-lyase (rxn05398): 11-methyl-trans-dodec-2-enoyl-ACP + H2O <=> 11-methyl-3-hydroxy-dodecanoyl-ACP [cytoplasm]. Genes: peg.3683. EC 4.2.1.0
- 13-methyl-3-hydroxy-tetra-decanoyl-ACP hydro-lyase (rxn05402): 13-methyl-trans-tetra-dec-2-enoyl-ACP + H2O <=> 13-methyl-3-hydroxy-tetra-decanoyl-ACP [cytoplasm]. Genes: peg.3683. EC 4.2.1.0
- 15-methyl-3-hydroxy-hexa-decanoyl-ACP hydro-lyase (rxn05406): 15-methyl-trans-hexa-dec-2-enoyl-ACP + H2O <=> 15-methyl-3-hydroxy-hexa-decanoyl-ACP [cytoplasm]. Genes: peg.3683. EC 4.2.1.0
- 4-methyl-3-hydroxy-pentanoyl-ACP hydro-lyase (rxn05411): 4-methyl-3-hydroxy-pentanoyl-ACP <=> 4-methyl-trans-pent-2-enoyl-ACP + H2O [cytoplasm]. Genes: peg.3683. EC 4.2.1.0
- 6-methyl-3-hydroxy-heptanoyl-ACP hydro-lyase (rxn05415): 6-methyl-3-hydroxy-heptanoyl-ACP <=> 6-methyl-trans-hept-2-enoyl-ACP + H2O [cytoplasm]. Genes: peg.3683. EC 4.2.1.0
- 8-methyl-3-hydroxy-nonanoyl-ACP hydro-lyase (rxn05419): 8-methyl-3-hydroxy-nonanoyl-ACP <=> 8-methyl-trans-non-2-enoyl-ACP + H2O [cytoplasm]. Genes: peg.3683. EC 4.2.1.0
- 10-methyl-3-hydroxy-undecanoyl-ACP hydro-lyase (rxn05423): 10-methyl-trans-undec-2-enoyl-ACP + H2O <=> 10-methyl-3-hydroxy-undecanoyl-ACP [cytoplasm]. Genes: peg.3683. EC 4.2.1.0
- 12-methyl-3-hydroxy-tridecanoyl-ACP hydro-lyase (rxn05427): 12-methyl-trans-tridec-2-enoyl-ACP + H2O <=> 12-methyl-3-hydroxy-tridecanoyl-ACP [cytoplasm]. Genes: peg.3683. EC 4.2.1.0
- 14-methyl-3-hydroxy-pentadecanoyl-ACP hydro-lyase (rxn05431): 14-methyl-trans-pentadec-2-enoyl-ACP + H2O <=> 14-methyl-3-hydroxy-pentadecanoyl-ACP [cytoplasm]. Genes: peg.3683. EC 4.2.1.0
- trans-Octodec-2-enoyl-ACP hydro-lyase (rxn05462): 3-Hydroxyoctodecanoyl-ACP <=> trans-Octodec-2-enoyl-ACP + H2O [cytoplasm]. Genes: peg.3683. EC 4.2.1.0
- isochorismate pyruvate-lyase (salicylate-forming) (rxn04454): isochorismate => pyruvate + salicylate [cytoplasm]. Genes: peg.3031 or peg.865. EC 4.2.99.21
- L-Serine hydro-lyase (adding homocysteine) (rxn00953): L-homocysteine + L-serine <=> D-cystathionine + H2O [cytoplasm]. Genes: peg.1096. EC 4.2.1.22
- prephenate hydro-lyase (decarboxylating; phenylpyruvate-forming) (rxn01000): H(+) + prephenate => CO2 + 3-phenylpyruvate + H2O [cytoplasm]. Genes: peg.388. EC 4.2.1.51
- (S)-3-Hydroxyisobutyryl-CoA hydro-lyase (rxn02949): 2-methylpropenoyl-CoA + H2O <=> (R)-3-hydroxy-isobutanoyl-CoA [cytoplasm]. Genes: peg.2160 or peg.2164. EC 4.2.1.17
- 2-Dehydro-3-deoxy-D-arabino-heptonate 7-phosphate phosphate-lyase (cyclyzing) (rxn02212): 7-phospho-2-dehydro-3-deoxy-D-arabino-heptonate => 3-dehydroquinate + phosphate [cytoplasm]. Genes: peg.1059. EC 4.2.3.4
- 3-Dehydroquinate hydro-lyase (rxn02213): 3-dehydroquinate => 3-dehydroshikimate + H2O [cytoplasm]. Genes: peg.1064. EC 4.2.1.10
- (S)-Hydroxyhexanoyl-CoA hydro-lyase (rxn03250): (2E)-hexenoyl-CoA + H2O <=> (3S)-hydroxyhexanoyl-CoA [cytoplasm]. Genes: peg.2160 or peg.2164. EC 4.2.1.17
- (S)-3-Hydroxydodecanoyl-CoA hydro-lyase (rxn02911): (2E)-dodecenoyl-CoA + H2O <=> (3S)-3-hydroxydodecanoyl-CoA [cytoplasm]. Genes: peg.2160 or peg.2164. EC 4.2.1.17
- citrate hydro-lyase (cis-aconitate-forming) (rxn00974): cis-aconitate + H2O <=> citrate [cytoplasm]. Genes: peg.1136. EC 4.2.1.3
- isocitrate hydro-lyase (cis-aconitate-forming) (rxn01388): cis-aconitate + H2O <=> isocitrate(3-) [cytoplasm]. Genes: peg.1136. EC 4.2.1.3
- citrate hydroxymutase (rxn00973): citrate <=> isocitrate(3-) [cytoplasm]. Genes: peg.1136. EC 4.2.1.3
- (S)-3-Hydroxyhexadecanoyl-CoA hydro-lyase (rxn03240): (2E)-hexadecenoyl-CoA + H2O <=> (3S)-hydroxyhexadecanoyl-CoA [cytoplasm]. Genes: peg.2160 or peg.2164. EC 4.2.1.17
- 2-Isopropylmalate hydro-lyase (rxn02789): 2-isopropylmaleate + H2O <=> (2S)-2-isopropylmalate [cytoplasm]. Genes: peg.3298 and peg.3299. EC 4.2.1.33
- 3-Isopropylmalate hydro-lyase (rxn02811): 2-isopropylmaleate + H2O <=> (2R,3S)-3-isopropylmalate [cytoplasm]. Genes: peg.3298 and peg.3299. EC 4.2.1.33
- D-altronate hydro-lyase (2-dehydro-3-deoxy-D-gluconate-forming) (rxn01122): D-altronate => 2-dehydro-3-deoxy-D-gluconate + H2O [cytoplasm]. Genes: peg.862. EC 4.2.1.7
- D-mannonate hydro-lyase (rxn03885): D-mannonate => 2-dehydro-3-deoxy-D-gluconate + H2O [cytoplasm]. Genes: peg.1489. EC 4.2.1.8
- dTDPglucose 4,6-hydro-lyase (rxn01997): dTDP-alpha-D-glucose => dTDP-4-dehydro-6-deoxy-alpha-D-glucose + H2O [cytoplasm]. Genes: peg.959 or (peg.2477 and peg.2479). EC 4.2.1.46
- L-serine hydro-lyase [adding 1-C-(indol-3-yl)glycerol 3-phosphate; L-tryptophan and glyceraldehyde-3-phosphate-forming] (rxn01964): L-tryptophan + D-glyceraldehyde 3-phosphate + H2O <=> (1S,2R)-1-C-(indol-3-yl)glycerol 3-phosphate + L-serine [cytoplasm]. Genes: peg.3283 and peg.3284. EC 4.2.1.20
- L-serine hydro-lyase (adding indole; L-tryptophan-forming) (rxn00474): L-tryptophan + H2O <=> indole + L-serine [cytoplasm]. Genes: peg.3283 and peg.3284. EC 4.2.1.20
- (3R)-3-Hydroxybutanoyl-CoA hydro-lyase (rxn02168): (2E)-butenoyl-CoA + H2O <=> (3R)-3-hydroxybutanoyl-CoA [cytoplasm]. Genes: peg.2847. EC 4.2.1.55
- (S)-Hydroxyoctanoyl-CoA hydro-lyase (rxn03247): (2E)-octenoyl-CoA + H2O <=> (3S)-hydroxyoctanoyl-CoA [cytoplasm]. Genes: peg.2160 or peg.2164. EC 4.2.1.17
- (S)-Hydroxydecanoyl-CoA hydro-lyase (rxn03245): (3S)-hydroxydecanoyl-CoA <=> (2E)-decenoyl-CoA + H2O [cytoplasm]. Genes: peg.2160 or peg.2164. EC 4.2.1.17
- uracil hydro-lyase (adding D-ribose 5-phosphate;pseudouridine-5'-phosphate-forming) (rxn00776): alpha-D-ribofuranose 5-phosphate + Uracil <=> 2 H(+) + psi-UMP + H2O [cytoplasm]. Genes: (peg.1180 and peg.2004 and peg.2261 and peg.2812) or (peg.1959 and peg.3228). EC 4.2.1.70
- (R)-2,3-Dihydroxy-3-methylpentanoate hydro-lyase (rxn03437): (2R,3R)-2,3-dihydroxy-3-methylpentanoate => (S)-3-methyl-2-oxopentanoate + H2O [cytoplasm]. Genes: peg.3296. EC 4.2.1.9
- (2S,3S)-3-Hydroxy-2-methylbutanoyl-CoA hydro-liase (rxn02934): (2E)-2-methylbut-2-enoyl-CoA + H2O <=> (2S,3S)-3-hydroxy-2-methylbutanoyl-CoA [cytoplasm]. Genes: peg.2160 or peg.2164. EC 4.2.1.17
- (S)-3-Hydroxybutanoyl-CoA hydro-lyase (rxn02167): (3S)-3-hydroxybutanoyl-CoA <=> (2E)-butenoyl-CoA + H2O [cytoplasm]. Genes: peg.2160 or peg.2164. EC 4.2.1.17
- (S)-malate hydro-lyase (fumarate-forming) (rxn00799): (S)-malate <=> fumarate + H2O [cytoplasm]. Genes: peg.444 or (peg.3219 and peg.3220). EC 4.2.1.2
- O-Phospho-4-hydroxy-L-threonine phospho-lyase (adding water) (rxn03446): 4-(phosphooxy)-L-threonine + H2O => 4-hydroxy-L-threonine + phosphate [cytoplasm]. Genes: peg.1164. EC 4.2.3.1
- 5-O-(1-Carboxyvinyl)-3-phosphoshikimate phosphate-lyase (chorismate-forming) (rxn01255): 5-O-(1-carboxyvinyl)-3-phosphoshikimate => chorismate + phosphate [cytoplasm]. Genes: peg.1061. EC 4.2.3.5
- 2,3-Dihydroxy-3-methylbutanoate hydro-lyase (rxn00898): (2R)-2,3-dihydroxy-3-methylbutanoate => 3-methyl-2-oxobutanoate + H2O [cytoplasm]. Genes: peg.3296. EC 4.2.1.9
- 2-phospho-D-glycerate hydro-lyase (phosphoenolpyruvate-forming) (rxn00459): (2R)-2-phosphoglycerate <=> phosphoenolpyruvate + H2O [cytoplasm]. Genes: peg.879. EC 4.2.1.11
